Arginine biosynthesis

Organism: Brassica napus
Source: Plant Reactome R-BNA-1119263; GO: obsolete L-arginine biosynthetic process via ornithine (GO:0042450)

Inferred computationally, by protein orthology, from the curated rice pathway; names of forms and residue numbers follow that pathway's proteins.

Part of: Amino acid biosynthesis

Steps in order:

Step 1. L-Glu converts to NAcGlu
Equation: L-Glu + Ac-CoA -> NAcGlu + CoA-SH
Takes place in: plastid stroma
Catalyst: Homologues of Aminoacid-N-acetyltransferase, L-glutamate N-acetyltransferase activity, acting on acetyl-CoA as donor (EC 2.3.1.1)
Where:
  L-Glu = L-glutamate(1-)
  Ac-CoA = acetyl-CoA(4-)
  NAcGlu = N-acetyl-L-glutamic acid
  CoA-SH = coenzyme A(4-)
  Homologues of Aminoacid-N-acetyltransferase = any of LOC106385260, GSBRNA2T00043298001, GSBRNA2T00131154001, LOC106411403
Leads to: step 2

Step 2. Conversion of NAcGlu to N-acetylglutamyl phosphate
Equation: NAcGlu + ATP -> N-acetylglutamyl-phosphate + ADP
Takes place in: plastid stroma
Catalyst: Homologues of acetylglutamate kinase, acetylglutamate kinase activity (EC 2.7.2.8)
Where:
  N-acetylglutamyl-phosphate = N-acetyl-L-gamma-glutamyl phosphate
  Homologues of acetylglutamate kinase = any of GSBRNA2T00149055001, LOC106416254, LOC106368203, LOC106396853
Leads to: step 3

Step 3. Conversion of N-acetylglutamyl phosphate to N-acetyl-L-glutamate-5-semialdehyde
Equation: N-acetylglutamyl-phosphate + NADPH -> N-acetyl-L-glutamate 5-semialdehyde + NADP+ + Pi
Takes place in: plastid stroma
Catalyst: Homologues of N-acetyl-gamma-glutamyl-phosphate reductase, N-acetyl-gamma-glutamyl-phosphate reductase (NADP+) activity (EC 1.2.1.38)
Where:
  N-acetyl-L-glutamate 5-semialdehyde = 2-acetamido-5-oxopentanoic acid
  Homologues of N-acetyl-gamma-glutamyl-phosphate reductase = any of GSBRNA2T00033399001, LOC106358554, GSBRNA2T00081863001
Leads to: step 4

Step 4. Conversion of L-Glu to N-acetyl-L-ornithine
Equation: L-Glu + N-acetyl-L-glutamate 5-semialdehyde -> N-acetyl-L-ornithine + 2OG
Takes place in: plastid stroma
Catalyst: Homologues of acetylornithine transaminase, aspartate-semialdehyde dehydrogenase (NADP+) activity (EC 1.2.1.11)
Where:
  N-acetyl-L-ornithine = N(2)-acetyl-L-ornithine
  2OG = 2-oxoglutarate(2-)
  Homologues of acetylornithine transaminase = any of GSBRNA2T00064251001, LOC106430752, GSBRNA2T00076587001, GSBRNA2T00146293001, LOC111204421
Leads to: step 5, step 6

Step 5. Synthesis of L-Ornithine catalyzed by acetyltransferase
Equation: N-acetyl-L-ornithine + L-Glu -> L-Orn + NAcGlu
Takes place in: plastid stroma
Catalyst: Homologues of Glutamate-N-acetyltransferase, L-glutamate N-acetyltransferase activity, acting on acetyl-L-ornithine as donor (EC 2.3.1.35)
Where:
  L-Orn = L-ornithinium(1+)
  Homologues of Glutamate-N-acetyltransferase = any of LOC106447369, LOC106396267, GSBRNA2T00116963001, GSBRNA2T00005436001
Leads to: step 7
Leads on, in another pathway, to: ornithine carbamoyltransferase (in Proline biosynthesis V (from arginine)); Ornithine carbamoyltransferase (in Arginine biosynthesis II (acetyl cycle)); ornithine carbamoyltransferase (L-ornithine to L-citrulline) (in Citrulline biosynthesis)

Step 6. Synthesis of L-Ornithine catalyzed by deacetylase
Equation: N-acetyl-L-ornithine + H2O -> L-Orn + CH3COO-
Takes place in: plastid stroma
Catalyst: Homologues of Acetylornithine deacetylase, acetylornithine deacetylase activity (EC 3.5.1.16)
Where:
  CH3COO- = acetic acid
  Homologues of Acetylornithine deacetylase = any of LOC106440215, GSBRNA2T00080281001, LOC106427258, LOC106410248
Leads to: step 7
Leads on, in another pathway, to: ornithine carbamoyltransferase (in Proline biosynthesis V (from arginine)); ornithine carbamoyltransferase (L-ornithine to L-citrulline) (in Citrulline biosynthesis)

Step 7. Conversion of L-Ornithine to L-citrulline
Equation: L-Orn + CAP -> L-Cit + Pi
Takes place in: plastid stroma
Catalyst: GSBRNA2T00063737001, ornithine carbamoyltransferase activity (EC 2.1.3.3)
Where:
  CAP = carbamoyl phosphate
  L-Cit = L-citrulline zwitterion
Follows, from another pathway: arginase (in Citrulline biosynthesis)
Leads to: step 8

Step 8. Conversion of L-citrulline to L-argininosuccinate
Equation: L-Asp + L-Cit + ATP -> N-(L-Arginino)succinate + PPi + adenosine 5'-monophosphate
Takes place in: plastid stroma
Catalyst: Homologues of argininosuccinate synthase, argininosuccinate synthase activity (EC 6.3.4.5)
Where:
  L-Asp = L-aspartate(1-)
  N-(L-Arginino)succinate = (N(omega)-L-arginino)succinate(1-)
  Homologues of argininosuccinate synthase = any of LOC106442369, LOC106375795, GSBRNA2T00154468001, LOC106440771

Participating genes (29): GSBRNA2T00005436001, GSBRNA2T00033399001, GSBRNA2T00043298001, GSBRNA2T00063737001, GSBRNA2T00064251001, GSBRNA2T00076587001, GSBRNA2T00080281001, GSBRNA2T00081863001, GSBRNA2T00116963001, GSBRNA2T00131154001, GSBRNA2T00146293001, GSBRNA2T00149055001, GSBRNA2T00154468001, LOC106358554, LOC106368203, LOC106375795, LOC106385260, LOC106396267, LOC106396853, LOC106410248, LOC106411403, LOC106416254, LOC106427258, LOC106430752, LOC106440215, LOC106440771, LOC106442369, LOC106447369, LOC111204421